# Lysosome - Galendromus occidentalis (western predatory mite)
KEGG pathway goe04142
Organism: Galendromus occidentalis (western predatory mite) (Eukaryotes > Animals > other Arthropods > Chelicerates)
Genes are placed on KEGG's reference pathway by orthology. The organism may not use every step.
Class: Cellular Processes > Transport and catabolism

Genes
* 100898847: V-type proton ATPase 116 kDa subunit a [K02154]
* Vha100-1 (100906200): V-type proton ATPase 116 kDa subunit a [K02154]
* 100906337: V-type proton ATPase 116 kDa subunit a [K02154]
* 100905317: V-type proton ATPase subunit d-like [K02146]
* VhaAC39-1 (100908601): V-type proton ATPase subunit d [K02146]
* VhaSFD (100903564): V-type proton ATPase subunit H isoform X1 [K02144]
* 100909179: V-type proton ATPase 16 kDa proteolipid subunit [K02155]
* 100900494: V-type proton ATPase 21 kDa proteolipid subunit [K03661]
* Rbcn-3A (100904167): dmX-like protein 2 [K24155]
* Rbcn-3B (100904089): WD repeat-containing protein 7 [K24738]
* cathD (100907406): lysosomal aspartic protease [K01379; EC 3.4.23.5]
* CtsL1 (100898416): cathepsin L1 [K01365; EC 3.4.22.15]
* 100898496: cathepsin L [K01365; EC 3.4.22.15]
* 100898769: cathepsin L1 [K01365; EC 3.4.22.15]
* 100898858: cathepsin L1 [K01365; EC 3.4.22.15]
* 100899060: cathepsin L1 [K01365; EC 3.4.22.15]
* 100899126: cathepsin L1 [K01365; EC 3.4.22.15]
* 100899651: cathepsin L1 [K01365; EC 3.4.22.15]
* 100902297: cathepsin L1-like [K01365; EC 3.4.22.15]
* 100902438: cathepsin L1-like [K01365; EC 3.4.22.15]
* 100902578: cathepsin L1-like [K01365; EC 3.4.22.15]
* 100904469: mexicain [K01365; EC 3.4.22.15]
* 100905496: cathepsin L1 [K01365; EC 3.4.22.15]
* 100905919: zingipain-1 [K01365; EC 3.4.22.15]
* 100907841: cathepsin L1 [K01365; EC 3.4.22.15]
* 108865115: cathepsin L [K01365; EC 3.4.22.15]
* 114827975: cathepsin L1-like [K01365; EC 3.4.22.15]
* 100899873: cathepsin O [K01374; EC 3.4.22.42]
* 100904351: cathepsin L1 [K01368; EC 3.4.22.27]
* 100905087: cathepsin L1 [K01368; EC 3.4.22.27]
* 100905345: cathepsin L1 [K01368; EC 3.4.22.27]
* 100900603: legumain [K01369; EC 3.4.22.34]
* 108864850: beta-galactosidase-1-like protein [K12309; EC 3.2.1.23]
* 100897203: lysosomal alpha-glucosidase [K12316; EC 3.2.1.20]
* 100898996: uncharacterized protein LOC100898996 [K12316; EC 3.2.1.20]
* 100899953: lysosomal alpha-glucosidase [K12316; EC 3.2.1.20]
* 100902769: sucrase-isomaltase, intestinal-like [K12316; EC 3.2.1.20]
* 100905668: lysosomal alpha-glucosidase [K12316; EC 3.2.1.20]
* 100899268: lysosomal acid glucosylceramidase [K01201; EC 3.2.1.45]
* 100904803: putative glucosylceramidase 3 [K01201; EC 3.2.1.45]
* 114828190: putative glucosylceramidase 3 [K01201; EC 3.2.1.45]
* 100897761: alpha-N-acetylgalactosaminidase [K01204; EC 3.2.1.49]
* 100898048: alpha-N-acetylgalactosaminidase [K01204; EC 3.2.1.49]
* 100902273: alpha-galactosidase A [K01204; EC 3.2.1.49]
* Naglu (100903987): alpha-N-acetylglucosaminidase [K01205; EC 3.2.1.50]
* 100898398: beta-glucuronidase [K01195; EC 3.2.1.31]
* 100897287: alpha-L-fucosidase [K01206; EC 3.2.1.51]
* 100902805: alpha-L-fucosidase [K01206; EC 3.2.1.51]
* 100904704: plasma alpha-L-fucosidase [K01206; EC 3.2.1.51]
* 108864012: alpha-L-fucosidase [K01206; EC 3.2.1.51]
* 100897459: beta-hexosaminidase subunit beta [K12373; EC 3.2.1.52]
* 100897999: beta-hexosaminidase subunit alpha [K12373; EC 3.2.1.52]
* 100907307: beta-hexosaminidase subunit alpha [K12373; EC 3.2.1.52]
* beta-Man (100909189): beta-mannosidase [K01192; EC 3.2.1.25]
* 100898733: lysosomal alpha-mannosidase [K12311; EC 3.2.1.24]
* 100908003: lysosomal alpha-mannosidase [K12311; EC 3.2.1.24]
* 100908990: lysosomal alpha-mannosidase-like [K12311; EC 3.2.1.24]
* 100901097: arylsulfatase B [K01135; EC 3.1.6.12]
* 100900331: lipase member K-like [K01052; EC 3.1.1.13]
* 100903389: lipase member J-like [K01052; EC 3.1.1.13]
* 100903431: lysosomal acid lipase/cholesteryl ester hydrolase [K01052; EC 3.1.1.13]
* 100905152: lipase 3 [K01052; EC 3.1.1.13]
* 100905533: lipase member K [K01052; EC 3.1.1.13]
* 100905772: gastric triacylglycerol lipase [K01052; EC 3.1.1.13]
* 100907941: gastric triacylglycerol lipase [K01052; EC 3.1.1.13]
* 100909187: gastric triacylglycerol lipase-like [K01052; EC 3.1.1.13]
* 100909375: gastric triacylglycerol lipase [K01052; EC 3.1.1.13]
* 108864456: lipase member M-like [K01052; EC 3.1.1.13]
* 100901969: plancitoxin-1 [K01158; EC 3.1.22.1]
* 100903879: deoxyribonuclease-2-alpha [K01158; EC 3.1.22.1]
* 100905881: deoxyribonuclease-2-alpha [K01158; EC 3.1.22.1]
* 100897925: lysosomal acid phosphatase [K14410; EC 3.1.3.2]
* 100904678: prostatic acid phosphatase-like [K14410; EC 3.1.3.2]
* 100905614: tartrate-resistant acid phosphatase type 5-like [K14379; EC 3.1.3.2]
* 100897341: sphingomyelin phosphodiesterase [K12350; EC 3.1.4.12]
* 100901881: sphingomyelin phosphodiesterase [K12350; EC 3.1.4.12]
* 100902332: sphingomyelin phosphodiesterase [K12350; EC 3.1.4.12]
* 100903949: sphingomyelin phosphodiesterase [K12350; EC 3.1.4.12]
* 100907890: sphingomyelin phosphodiesterase [K12350; EC 3.1.4.12]
* 100908674: sphingomyelin phosphodiesterase [K12350; EC 3.1.4.12]
* 100903243: LOW QUALITY PROTEIN: acid ceramidase-like [K12348; EC 3.5.1.23]
* 100903749: N(4)-(beta-N-acetylglucosaminyl)-L-asparaginase [K01444; EC 3.5.1.26]
* 100898060: ganglioside GM2 activator [K12383]
* 100905931: ganglioside GM2 activator [K12383]
* 100906073: ganglioside GM2 activator [K12383]
* 100906116: uncharacterized protein LOC100906116 [K12383]
* 100901468: palmitoyl-protein thioesterase 1 [K01074; EC 3.1.2.22]
* 100904657: palmitoyl-protein thioesterase 1 [K01074; EC 3.1.2.22]
* 100906546: palmitoyl-protein thioesterase 1 [K01074; EC 3.1.2.22]
* 100907651: integumentary mucin C.1 [K06528]
* 100898422: CD63 antigen [K06497]
* 100903629: CD63 antigen [K06497]
* 100908564: 23 kDa integral membrane protein [K06497]
* 100900260: lysosome membrane protein 2 [K12384]
* 100901001: lysosome membrane protein 2 [K12384]
* 100901255: lysosome membrane protein 2 [K12384]
* 100904339: lysosome membrane protein 2 [K12384]
* 100907178: LOW QUALITY PROTEIN: lysosome membrane protein 2 [K12384]
* 100904835: NPC intracellular cholesterol transporter 1 [K12385]
* 100898921: NPC intracellular cholesterol transporter 2-like [K13443]
* 100900920: mite group 2 allergen Tyr p 2-like [K13443]
* 100902559: NPC intracellular cholesterol transporter 2 homolog a [K13443]
* 100906528: NPC intracellular cholesterol transporter 2 [K13443]
* 100907311: mite group 2 allergen Pso o 2 [K13443]
* 100908283: NPC intracellular cholesterol transporter 2 [K13443]
* 100908374: NPC intracellular cholesterol transporter 2 [K13443]
* 100908898: NPC intracellular cholesterol transporter 2 [K13443]
* 108864057: mite group 2 allergen Gly d 2.02-like [K13443]
* 100897279: sialin [K12301]
* 100897956: sialin [K12301]
* 100899413: sialin [K12301]
* 100899552: sialin [K12301]
* 100902748: sialin [K12301]
* 100902984: sialin [K12301]
* 100904277: sialin [K12301]
* 114828193: sialin-like [K12301]
* Mvl (100909137): natural resistance-associated macrophage protein 2 [K21398]
* Cln3 (100902098): battenin [K12389]
* Hgsnat (100900363): heparan-alpha-glucosaminide N-acetyltransferase [K10532; EC 2.3.1.78]
* 100897430: formylglycine-generating enzyme [K13444; EC 1.8.3.7]
* Lerp (100901845): cation-independent mannose-6-phosphate receptor [K06564]
* Chc (100907165): clathrin heavy chain 1 [K04646]
* 100905824: AP-1 complex subunit gamma-1 [K12391]
* 100907262: AP-1 complex subunit gamma-1 [K12391]
* AP-1mu (100908242): AP-1 complex subunit mu-1 [K12393]
* AP-1sigma (100898980): AP-1 complex subunit sigma-2 [K12394]
* 100900356: LOW QUALITY PROTEIN: AP-3 complex subunit delta-1 [K12396]
* rb (100897166): AP-3 complex subunit beta-1 [K12397]
* cm (100906771): AP-3 complex subunit mu-1 [K12398]
* or (100909240): AP-3 complex subunit sigma-2 [K12399]
* Gga (100907812): ADP-ribosylation factor-binding protein GGA1 [K12404]
* 100899895: lipopolysaccharide-induced tumor necrosis factor-alpha factor homolog [K19363]
* 100907876: lipopolysaccharide-induced tumor necrosis factor-alpha factor homolog [K19363]
* 100901225
* 100903054
* 100903193
* VhaAC45 (100905481)
* 100908437
